PpGpp biosynthesis in Microbacterium azadirachtae

Class: Purine metabolism. Proteins placed by automatic annotation (unreviewed entries).

Sub-pathway: ppGpp from GTP
Step 1 of 2: GTP diphosphokinase (EC 2.7.6.5). Genes: relA (RL72_03320, A0A0F0KDB6), relA (RS86_02980, A0A0F0LJK6)
  GTP + ATP = guanosine 3'-diphosphate 5'-triphosphate + AMP [RHEA:22088]
